# Chromatin organisation > nucleosome remodeling > INO80 chromatin remodeling complex > component ARP5

Organism: Lactuca sativa
Source: MapMan bin assignment (PLAZA 5.0)

Genes assigned to this bin (1):
- Lsat_1_v5_gn_9_64841

Identifier: 12.4.3.2
Parent bin: Chromatin organisation > nucleosome remodeling > INO80 chromatin remodeling complex
